Receptor: KLRK1
Organism: Bos taurus

Ligands in cell-cell communication lists:
1. LOC100336795: listed by ConnectomeDB2025; inferred from the human pair; PMID 11239445
2. LOC100848331: listed by ConnectomeDB2025; inferred from the human pair; PMID 12732206, 14508119
3. LOC783508: listed by ConnectomeDB2025; inferred from the human pair; PMID 11239445
4. MIC1: listed by ConnectomeDB2025; inferred from the human pair; PMID 10426993, 19329438
5. RAE1 (mRNA export factor): listed by ConnectomeDB2025; inferred from the human pair; PMID 10894171